EMBL GEMs Roseovarius indicus B108: Energy Metabolism
Organism: Roseovarius indicus B108
6 reactions and 5 genes.
The model file names no subsystems; reactions are grouped by the subsystem or pathway that their identifiers have in BiGG, VMH, KEGG or MetaCyc, so a group may be only a fragment of its pathway.

1. NAD:FAD oxidoreductase (NADFADOR)
   FADH2 + 2 NAD+ + Ferredoxin (reduced form 4:2) <-> FAD + 2 NADH + Ferredoxin (oxidized form 4:2)  (cytosol)
   Genes: RIdsm_RS07535 [WP_057815023_1] and WP_057815024.1

2. NADH dehydrogenase (NADHDH)
   3 H+ [cytosol] + NADH [cytosol] + Ubiquinone [cytosol] -> NAD+ [cytosol] + 2 H+ [extracellular space] + Ubiquinol [cytosol]
   Genes: RIdsm_RS17265 [WP_057816862_1]

3. Succinate dehydrogenase cytochrome b (SUCD3)
   FADH2 + Ubiquinone -> FAD + Ubiquinol  (cytosol)
   Genes: RIdsm_RS05810 [WP_057814401_1]

4. Cytochrome-c oxidase (2 protons translocated) periplasm (CYOO2pp), EC 1.9.3.1
   4 H+ [cytosol] + 0.5 O2 [cytosol] + 2 Ferrocytochrome C [cytosol] -> H2O [cytosol] + 2 H+ [periplasm] + 2 Ferricytochrome c [cytosol]

5. Cytochrome b Cytochrome c electron transfer (CYTBCYTC)
   Ferrocytochrome c C42H53FeN8O6S2 + Ferricytochrome c <-> Ferricytochrome b + Ferrocytochrome C  (cytosol)
   Genes: RIdsm_RS20520 [WP_057817795_1]

6. Cytochrome b Menaquinone oxidoreductase (CYTBMQOR2pp)
   Menaquinol 8 [cytosol] + 2 Ferricytochrome b [cytosol] -> Menaquinone 8 [cytosol] + 2 H+ [periplasm] + 2 Ferrocytochrome c C42H53FeN8O6S2 [cytosol]

Genes: RIdsm_RS20520, RIdsm_RS07535, WP_057815024.1, RIdsm_RS17265, RIdsm_RS05810